Organism: Mus musculus (translated from human by orthology)
Evidence: text mining, prediction, high-throughput screens or automatic expansion of pathway diagrams; not curated as such by hand

Text-mined or predicted regulation:
Transcription factors without a cited paper, each regulates transcription of [this gene product]: Ctcf, Ets1, Hnf4a, Prdm14, Stat1 [PAZAR, DoRothEA confidence D]; Deaf1 [ReMap, DoRothEA confidence D]

Target: Zbtb33
Identifier: Q8BN78
Protein name: Transcriptional regulator Kaiso